Hypericibacter-adhaerens (paromita98/RECONSTRUCTION-OF-GENOME-SCALE-METABOLIC-MODEL): PWY-8425
Organism: Hypericibacter adhaerens
15 reactions and 14 genes.

1. Acetyl-CoA:acetyl-CoA C-acetyltransferase, EC 2.3.1.9
   2 Acetyl-CoA <=> CoA + Acetoacetyl-CoA  (cytosol)
   Genes: NZ_CP042582_1_2041346_2042512 or NZ_CP042582_1_4502421_4503593 or NZ_CP042582_1_4973079_4971922 or NZ_CP042582_1_5308661_5309782 or NZ_CP042582_1_709560_708397

2. (R)-3-Hydroxybutanoyl-CoA:NADP+ oxidoreductase, EC 1.1.1.36
   H+ + NADPH + Acetoacetyl-CoA => NADP + (R)-3-Hydroxybutanoyl-CoA  (cytosol)
   Genes: NZ_CP042582_1_4971779_4971060 or NZ_CP042582_1_889188_889964

3. (3R)-3-Hydroxybutanoyl-CoA hydro-lyase, EC 4.2.1.55
   (R)-3-Hydroxybutanoyl-CoA <=> H2O + Crotonyl-CoA  (cytosol)
   Genes: NZ_CP042582_1_3232088_3231441 or NZ_CP042582_1_5069390_5068545

4. (S)-3-Hydroxybutanoyl-CoA hydro-lyase, EC 4.2.1.55
   (S)-3-Hydroxybutyryl-CoA <=> H2O + Crotonyl-CoA  (cytosol)
   Genes: NZ_CP042582_1_3232088_3231441 or NZ_CP042582_1_5069390_5068545

5. rxn03874, EC 4.2.1.55
   H2O + H+ + Crotonyl-CoA <=> 3-Hydroxybutanoyl-CoA  (cytosol)
   Genes: NZ_CP042582_1_3232088_3231441 or NZ_CP042582_1_5069390_5068545

6. ethylmalonyl-CoA:NADP+ oxidoreductase (decarboxylating), EC 1.3.1.85
   5 H+ + CO2 + NADPH + Crotonyl-CoA => NADP + Ethylmalonyl-CoA  (cytosol)
   Genes: NZ_CP042582_1_117087_115879 or NZ_CP042582_1_4921827_4923071

7. (S)-3-Hydroxybutanoyl-CoA:NADP+ oxidoreductase, EC 1.1.1.36
   2 H+ + NADPH + Acetoacetyl-CoA => NADP + 3-Hydroxybutanoyl-CoA  (cytosol)
   Genes: NZ_CP042582_1_4930486_4931340 or NZ_CP042582_1_4971779_4971060 or NZ_CP042582_1_889188_889964

8. 3_Hydroxybutyryl_CoA_reductase, EC 1.1.1.36
   NAD + M_3_Hydroxybutyryl_CoA <=> 2 H+ + NADH + Acetoacetyl-CoA  (cytosol)
   Genes: NZ_CP042582_1_4971779_4971060 or NZ_CP042582_1_889188_889964

9. butanoyl-CoA:acetyl-CoA C-butanoyltransferase, EC 2.3.1.9, 2.3.1.16
   Acetyl-CoA + Butyryl-CoA <=> CoA + 3-Oxohexanoyl-CoA  (cytosol)
   Genes: NZ_CP042582_1_4502391_4503671 or NZ_CP042582_1_4973085_4971922

10. (3R)-3-Hydroxyacyl-CoA:NADP+ oxidoreductase, EC 1.1.1.36
   H+ + NADPH + 3-Oxohexanoyl-CoA <=> NADP + (R)-Hydroxyhexanoyl-CoA  (cytosol)
   Genes: NZ_CP042582_1_4971779_4971060 or NZ_CP042582_1_889188_889964

11. (3R)-3-Hydroxyacyl-CoA:NADP+ oxidoreductase, EC 1.1.1.36
   NADP + (R)-3-Hydroxyacyl-CoA <=> H+ + NADPH + 3-Oxoacyl-CoA  (cytosol)
   Genes: NZ_CP042582_1_4971779_4971060 or NZ_CP042582_1_889188_889964

12. (3R)-3-Hydroxyacyl-CoA:NADP+ oxidoreductase, EC 1.1.1.36
   H+ + NADPH + 3-Oxodecanoyl-CoA <=> NADP + (R)-Hydroxydecanoyl-CoA  (cytosol)
   Genes: NZ_CP042582_1_4971779_4971060 or NZ_CP042582_1_889188_889964

13. (R)-Hydroxyacyl-CoA:NADP oxidoreductase, EC 1.1.1.36
   H+ + NADPH + 3-Oxododecanoyl-CoA <=> NADP + (R)-3-Hydroxydodecanoyl-CoA  (cytosol)
   Genes: NZ_CP042582_1_4971779_4971060 or NZ_CP042582_1_889188_889964

14. (3R)-3-Hydroxyacyl-CoA:NADP+ oxidoreductase, EC 1.1.1.36
   H+ + NADPH + 3-Oxotetradecanoyl-CoA <=> NADP + (R)-3-hydroxytetradecanoyl-coa  (cytosol)
   Genes: NZ_CP042582_1_4971779_4971060 or NZ_CP042582_1_889188_889964

15. (3R)-3-Hydroxyacyl-CoA:NADP+ oxidoreductase, EC 1.1.1.36
   H+ + NADPH + 3-Oxooctanoyl-CoA <=> NADP + (R)-Hydroxyoctanoyl-CoA  (cytosol)
   Genes: NZ_CP042582_1_4971779_4971060 or NZ_CP042582_1_889188_889964